# Vesicle trafficking > ER export trafficking > protein cargo receptor activities > membrane protein cargo receptor (CNIH)

Organism: Brassica rapa
Source: MapMan bin assignment (PLAZA 5.0)

Genes assigned to this bin (7):
- BraA01t02642Z
- BraA02t07577Z
- BraA05t22510Z
- BraA06t24108Z
- BraA08t35207Z
- BraA09t37223Z
- BraA09t41735Z

Identifier: 22.1.2.2
Parent bin: Vesicle trafficking > ER export trafficking > protein cargo receptor activities
